MapMan bin: Protein homeostasis > ubiquitin-proteasome system > 26S proteasome > 19S regulatory particle > ATPase components > regulatory component RPT6
Species: Zostera marina
Database: MapMan bin assignment (PLAZA 5.0)
Identifier: 19.2.5.2.1.6
Parent bin: Protein homeostasis > ubiquitin-proteasome system > 26S proteasome > 19S regulatory particle > ATPase components

Genes assigned to this bin (2):
- Zosma02g04410
- Zosma05g10840
